L-lysine biosynthesis via DAP pathway in Cardiobacterium valvarum

Class: Amino-acid biosynthesis. Proteins placed by automatic annotation (unreviewed entries).

Sub-pathway: (S)-tetrahydrodipicolinate from L-aspartate
Step 1 of 4: aspartate kinase (EC 2.7.2.4). Genes: lysC (NCTC13294_02303, A0A381EDT7)
  L-aspartate + ATP = 4-phospho-L-aspartate + ADP [RHEA:23776]
Step 2 of 4: aspartate-semialdehyde dehydrogenase (EC 1.2.1.11). Genes: asd (NCTC13294_01407, A0A381E8B6)
  L-aspartate 4-semialdehyde + phosphate + NADP(+) = 4-phospho-L-aspartate + NADPH + H(+) [RHEA:24284]
Step 3 of 4: 4-hydroxy-tetrahydrodipicolinate synthase (EC 4.3.3.7). Genes: dapA_1 (NCTC13294_00264, A0A381DYI9)
  L-aspartate 4-semialdehyde + pyruvate = (2S,4S)-4-hydroxy-2,3,4,5-tetrahydrodipicolinate + H2O + H(+) [RHEA:34171]
Step 4 of 4: 4-hydroxy-tetrahydrodipicolinate reductase (EC 1.17.1.8). Genes: dapB (NCTC13294_01003, A0A381E569)
  (S)-2,3,4,5-tetrahydrodipicolinate + NADP(+) + H2O = (2S,4S)-4-hydroxy-2,3,4,5-tetrahydrodipicolinate + NADPH + H(+) [RHEA:35331]
  (S)-2,3,4,5-tetrahydrodipicolinate + NAD(+) + H2O = (2S,4S)-4-hydroxy-2,3,4,5-tetrahydrodipicolinate + NADH + H(+) [RHEA:35323]

Sub-pathway: LL-2,6-diaminopimelate from (S)-tetrahydrodipicolinate (succinylase route)
Step 1 of 3: 2,3,4,5-tetrahydropyridine-2,6-dicarboxylate N-succinyltransferase (EC 2.3.1.117). Genes: dapD (NCTC13294_02344, A0A381EE83)
  (S)-2,3,4,5-tetrahydrodipicolinate + succinyl-CoA + H2O = (S)-2-succinylamino-6-oxoheptanedioate + CoA [RHEA:17325]
Step 3 of 3: succinyl-diaminopimelate desuccinylase (EC 3.5.1.18). Genes: dapE (NCTC13294_01052, A0A381E5R9)
  N-succinyl-(2S,6S)-2,6-diaminopimelate + H2O = (2S,6S)-2,6-diaminopimelate + succinate [RHEA:22608]

Sub-pathway: DL-2,6-diaminopimelate from LL-2,6-diaminopimelate
Step 1 of 1: diaminopimelate epimerase (EC 5.1.1.7). Genes: dapF (NCTC13294_00779, A0A381E360)
  (2S,6S)-2,6-diaminopimelate = meso-2,6-diaminopimelate [RHEA:15393]

Sub-pathway: L-lysine from DL-2,6-diaminopimelate
Step 1 of 1: diaminopimelate decarboxylase (EC 4.1.1.20). Genes: lysA (NCTC13294_01966, A0A381ECA1)
  meso-2,6-diaminopimelate + H(+) = L-lysine + CO2 [RHEA:15101]
